SPOP: predicted functional interactions
Reactome functional interaction network. Organism: Homo sapiens.

SPOP has a predicted functional interaction (classifier score) with NEDD8 (0.92).